MapMan bin: Nutrient uptake > nitrogen assimilation > glutamate deamination
Species: Punica granatum
Database: MapMan bin assignment (PLAZA 5.0)
Identifier: 25.1.5
Parent bin: Nutrient uptake > nitrogen assimilation
Child terms with annotated genes: Nutrient uptake > nitrogen assimilation > glutamate deamination > glutamate dehydrogenase (3)

Nutrient uptake > nitrogen assimilation > glutamate deamination > glutamate dehydrogenase (3):
- PGR042G2945
- PGR042G3973
- PGR102G0345
